Organism: Kalanchoe fedtschenkoi
Source: KfedtschenkoiCyc enzyme list, placed on PMN pathways by enzyme name (computationally predicted pathway/genome database)

Reactions in order:
1. prenyl diphosphate + 3-methylbut-3-en-1-yl diphosphate => geranyl diphosphate + diphosphate (EC 2.5.1.1)
   enzyme: geranyl diphosphate synthase, encoded by Kaladp0840s0029, Kaladp0073s0083, Kaladp0008s0810, Kaladp0068s0320, Kaladp0089s0126, Kaladp0089s0129
2. geranyl diphosphate + H2O => (3S)-linalool + diphosphate (EC 4.2.3.25)
   enzyme: (3S)-linalool synthase, encoded by Kaladp0071s0021

Genes (7): Kaladp0840s0029, Kaladp0073s0083, Kaladp0008s0810, Kaladp0068s0320, Kaladp0089s0126, Kaladp0089s0129, Kaladp0071s0021

The pathway described above is: (3S)-linalool biosynthesis

Identifier: PWY-7141
Synonyms: (S)-linalool biosynthesis; S-(+)-linalool biosynthesis
Pathway class: Aroma Compound Biosynthesis; Linalool Biosynthesis
Linked pathways: prenyl diphosphate -> mevalonate pathway I
Expected taxonomic range: Eukaryota
Expected taxonomic range: Eukaryota
References: PMID 15031409, 17440821, 15668008, 21488169, 11848932, 7864636, 20675444

Summary (from the reference record of this pathway):
General Background Linalool (3,7-dimethyl-1,6-octadien-3-ol), also spelt linaloöl) is an acyclic monoterpene alcohol with a pleasant fragrance associated with a diverse array of plants [PMID 7522061]. It is found in lavender, bergamot, jasmine, basil, rosemary, sage, star-anise, cinnamon, clove, nutmeg, coriander, cardamom, ginger, black pepper and mandarin, and is one of the three terpene compounds principally responsible for Muscat aroma. Linalool is a primary compound in floral scent research. Both enantiomeric forms, (3R)-linalool and (3S)-linalool, occur in nature. Linalool is involved as an attractant in plant interactions with pollinators, herbivores and parasitoids. It has also been shown to be induced by artificial wounding and by jasmonic acid [PMID 17440821]. The de novo synthesis of linalool has been demonstrated in floral tissues [PMID 17440821], barks and roots. Junipers, dicots and monocots emit linalool along with other monoterpenoids. Even though fungi typically do not produce monoterpenes, the de novo synthesis of linalool was demonstrate in some fungi, including the wine yeast strain, Saccharomyces cerevisiae M522, in the absence of grape derived precursors [PMID 15668008]. Recently, it has been demonstrated that linalool is a potent precursor for an advanced biofuel. It can be chemically converted to 1-methyl-cyclopent-2-enol and isobutylene. Dehydration of the alcohol gives rise to methylcyclopentadiene dimers which can be converted into a high density fuel [PMID 21488169]. About this Pathway This pathway naturally occurs in the plant Clarkia breweri, which produces a variety of terpenoids, with (3S)-linalool being a predominant one. GPP synthase (GPPS) catalyzes the synthesis of the C10 monoterpene geranyl diphosphate (GPP) from the C5 compounds isopentenyl diphosphate and dimethylallyl diphosphate [PMID 11848932]. A cDNA encoding the small subunit of the enzyme was isolated from Clarkia breweri and shown to have 45% amino acid sequence identity to the Mentha x piperita GPPS small subunit (GPPS.SSU) [PMID 15031409]. When the Clarkia breweri small subunit was coexpressed with the large subunit of GPPS from Mentha x piperita, it demonstrated geranyl diphosphate synthase activity in vitro [PMID 15031409]. The gene encoding the large subunit of the enzyme has not yet been isolated from Clarkia breweri. (3S)-linalool is produced in a single step from geranylpyrophosphate (GPP) by the monomeric enzyme EC 4.2.3.25, S-linalool synthase (LIS) [PMID 7864636]. LIS activity is detected only in floral tissues of the plant. The pathway was engineered in Saccharomyces cerevisiae to promote the production of (3S)-linalool for commercial purposes. The HMG genes were mutated in Saccharomyces cerevisiae to increase flux through the mevalonate pathway, giving rise to a higher yield of the precursor geranyl diphosphate. The Clarkia breweri Lis gene was simultaneously introduced to produce (S)-linalool synthase which led to enhanced synthesis of (3S)-linalool in yeast [PMID 20675444].
